Pathway: Glycosaminoglycan biosynthesis - heparan sulfate / heparin - Sphaerodactylus townsendi (Townsend's least gecko)
KEGG pathway stow00534
Organism: Sphaerodactylus townsendi (Townsend's least gecko) (Eukaryotes > Animals > Reptiles > Squamata)
Projected from a reference pathway through KEGG orthologs, so not all of it need apply to this organism.
Class: Metabolism > Glycan biosynthesis and metabolism

## Glycosaminoglycan biosynthesis, linkage tetrasaccharide (module M00057, complete in this genome)
1. [Protein]-L-serine => (Xyl)1 (Ser)1. UDP-D-xylose + [Protein]-L-serine <=> UDP + G00154 (R05925, EC 2.4.2.26). Catalysed by protein xylosyltransferase: XYLT2 (125429526), XYLT1 (125430886).
2. (Xyl)1 (Ser)1 => (Gal)1 (Xyl)1 (Ser)1. UDP-D-galactose + G00154 <=> UDP + G00155 (R05926, EC 2.4.1.133). Catalysed by xylosylprotein 4-beta-galactosyltransferase: B4GALT7 (125429980).
3. (Gal)1 (Xyl)1 (Ser)1 => (Gal)2 (Xyl)1 (Ser)1. UDP-D-galactose + G00155 <=> UDP + G00156 (R05927, EC 2.4.1.134). Catalysed by galactosylxylosylprotein 3-beta-galactosyltransferase: B3GALT6 (125445691).
4. (Gal)2 (Xyl)1 (Ser)1 => (Gal)2 (GlcA)1 (Xyl)1 (Ser)1. UDP-D-glucuronate + G00156 <=> UDP + G00157 (R05928, EC 2.4.1.135). Catalysed by galactosylgalactosylxylosylprotein 3-beta-glucuronosyltransferase 3: B3GAT3 (125441696).

## Glycosaminoglycan biosynthesis, heparan sulfate backbone (module M00059, complete in this genome)
1. (Gal)2 (GlcA)1 (Xyl)1 (Ser)1 => (Gal)2 (GlcA)1 (GlcNAc)1 (Xyl)1 (Ser)1. UDP-N-acetyl-D-glucosamine + G00157 <=> UDP + G00162 (R05930, EC 2.4.1.223). Catalysed by alpha-1,4-N-acetylglucosaminyltransferase EXTL2: EXTL2 (125432881); alpha-1,4-N-acetylglucosaminyltransferase EXTL3: EXTL3 (125444573).
2. (Gal)2 (GlcA)1 (GlcNAc)1 (Xyl)1 (Ser)1 => (Gal)2 (GlcA)2 (GlcNAc)1 (Xyl)1 (Ser)1. UDP-D-glucuronate + G00162 <=> UDP + G00163 (R05935, EC 2.4.1.225). Catalysed by glucuronyl/N-acetylglucosaminyl transferase EXT1: EXTL1 (125434955), EXT1 (125439498); glucuronyl/N-acetylglucosaminyl transferase EXT2: EXT2 (125426333).
3. (Gal)2 (GlcA)2 (GlcNAc)1 (Xyl)1 (Ser)1 => (Gal)2 (GlcA)2 (GlcNAc)2 (Xyl)1 (Ser)1. UDP-N-acetyl-D-glucosamine + G00163 <=> UDP + G00164 (R05936, EC 2.4.1.224). Catalysed by alpha-1,4-N-acetylglucosaminyltransferase EXTL3: EXTL3.

## Further reactions
G00164 + UDP-D-glucuronate <=> G00165 + UDP (R10138, EC 2.4.1.225). Catalysed by glucuronyl/N-acetylglucosaminyl transferase EXT1: EXTL1, EXT1; glucuronyl/N-acetylglucosaminyl transferase EXT2: EXT2.
G00165 + UDP-N-acetyl-D-glucosamine <=> G13062 + UDP (R10139, EC 2.4.1.224). Catalysed by glucuronyl/N-acetylglucosaminyl transferase EXT1: EXTL1, EXT1; glucuronyl/N-acetylglucosaminyl transferase EXT2: EXT2.

## Other genes on the map
125438337: heparan sulfate glucosamine 3-O-sulfotransferase 1-like [K01024; EC 2.8.2.23]
HS3ST1 (125440406): heparan sulfate glucosamine 3-O-sulfotransferase 1 [K01024; EC 2.8.2.23]
125441798: heparan sulfate glucosamine 3-O-sulfotransferase 1-like [K01024; EC 2.8.2.23]
GLCE (125424828): D-glucuronyl C5-epimerase [K01793; EC 5.1.3.17]
HS2ST1 (125433748): heparan sulfate 2-O-sulfotransferase HS2ST1 [K02513; EC 2.8.2.-]
HS6ST1 (125438357): heparan sulfate 6-O-sulfotransferase HS6ST1 [K02514; EC 2.8.2.-]
NDST1 (125427815): bifunctional heparan sulfate N-deacetylase/N-sulfotransferase 1 [K02576; EC 3.5.1.-, 2.8.2.8]
NDST2 (125436230): bifunctional heparan sulfate N-deacetylase/N-sulfotransferase 2 [K02577; EC 3.5.1.-, 2.8.2.8]
125439694: bifunctional heparan sulfate N-deacetylase/N-sulfotransferase 3 isoform X1 [K02578; EC 3.5.1.-, 2.8.2.8]
NDST4 (125439627): LOW QUALITY PROTEIN: bifunctional heparan sulfate N-deacetylase/N-sulfotransferase 4 [K02579; EC 3.5.1.-, 2.8.2.8]
HS3ST2 (125431401): heparan sulfate glucosamine 3-O-sulfotransferase 2 [K07808; EC 2.8.2.29]
125429825: heparan sulfate glucosamine 3-O-sulfotransferase 3A1-like [K07809; EC 2.8.2.30]
125429854: heparan sulfate glucosamine 3-O-sulfotransferase 3B1-like [K07809; EC 2.8.2.30]
HS6ST2 (125442581): heparan sulfate 6-O-sulfotransferase HS6ST2 [K08102; EC 2.8.2.-]
HS6ST3 (125430880): heparan sulfate 6-O-sulfotransferase HS6ST3 [K08103; EC 2.8.2.-]
HS3ST5 (125430525): heparan sulfate glucosamine 3-O-sulfotransferase 5 [K08104; EC 2.8.2.23]

## Modules complete in this genome
Glycosaminoglycan biosynthesis, linkage tetrasaccharide (M00057)
Glycosaminoglycan biosynthesis, heparan sulfate backbone (M00059)
